Organism: Raineya orbicola. Proteins placed by automatic annotation (unreviewed entries).

Sub-pathway: malonyl-CoA from acetyl-CoA
Step 1 of 1: biotin carboxylase (EC 6.3.4.14). Genes: Rain11_2630 (A0A2N3I1B9)
  N(6)-biotinyl-L-lysyl-[protein] + hydrogencarbonate + ATP = N(6)-carboxybiotinyl-L-lysyl-[protein] + ADP + phosphate + H(+) [RHEA:13501]
Step 1 of 1: acetyl-CoA carboxytransferase (EC 2.1.3.15). Genes: accA (Rain11_0508, A0A2N3IJC1), accD (Rain11_0393, A0A2N3IKB5)
  N(6)-carboxybiotinyl-L-lysyl-[protein] + acetyl-CoA = N(6)-biotinyl-L-lysyl-[protein] + malonyl-CoA [RHEA:54728]

Not placed at a step:
Other members. Genes: Rain11_1613 (A0A2N3IEC4)

Pathway: malonyl-CoA biosynthesis (lipid metabolism) in Raineya orbicola.
